Homoserine biosynthesis

Organism: Zea mays ver5
Source: Plant Reactome R-ZMY-1119295; GO: L-homoserine biosynthetic process (GO:0009090)

Inferred computationally, by protein orthology, from the curated rice pathway; names of forms and residue numbers follow that pathway's proteins.

Part of: Amino acid biosynthesis

Steps in order:

Step 1: aspartate kinase
Reaction: L-Asp + ATP => L-aspartyl-4-phosphate + ADP
Compartment: cytosol
Enzyme or catalyst: aspartate kinase, aspartate kinase activity (EC 2.7.2.4)
Where:
  L-Asp = L-aspartate(1-)
  L-aspartyl-4-phosphate = 4-phospho-L-aspartic acid
  aspartate kinase = any of Zm00001eb064530, Zm00001eb177530, Zm00001eb142510, Zm00001eb094670, Homologues of bifunctional aspartokinase/homoserine dehydrogenase (LOC_OS09G12290.1)
  Homologues of bifunctional aspartokinase/homoserine dehydrogenase (LOC_OS09G12290.1) = any of Zm00001eb097580, Zm00001eb309070
Leads to: step 2
Leads on, in another pathway, to: aspartate-semialdehyde dehydrogenase plastidic (in Lysine biosynthesis VI)

Step 2: aspartate-semialdehyde dehydrogenase
Reaction: L-aspartyl-4-phosphate + NADPH + H+ => L-aspartate-semialdehyde + NADP+ + Pi
Compartment: cytosol
Enzyme or catalyst: aspartate-semialdehyde dehydrogenase, aspartate-semialdehyde dehydrogenase (NADP+) activity (EC 1.2.1.11)
Where:
  L-aspartate-semialdehyde = L-aspartic 4-semialdehyde
  aspartate-semialdehyde dehydrogenase = any of Zm00001eb051410, Zm00001eb214360
Leads to: step 3
Leads on, in another pathway, to: dihydrodipicolinate synthase (in Lysine biosynthesis I)

Step 3: homoserine dehydrogenase
Reaction: L-aspartate-semialdehyde + H+ + NAD(P)H => homoserine + NAD(P)+
Compartment: cytosol
Enzyme or catalyst: homoserine dehydrogenase, homoserine dehydrogenase activity (EC 1.1.1.3)
Where:
  NAD(P)H = any of NADH, NADPH
  homoserine = L-homoserine
  NAD(P)+ = any of NAD+, NADP+
  homoserine dehydrogenase = any of Zm00001eb405410, Zm00001eb177530, Homologues of bifunctional aspartokinase/homoserine dehydrogenase (LOC_OS09G12290.1)

Participating genes (9): Zm00001eb051410, Zm00001eb064530, Zm00001eb094670, Zm00001eb097580, Zm00001eb142510, Zm00001eb177530, Zm00001eb214360, Zm00001eb309070, Zm00001eb405410